Organism: Streptomyces antioxidans. Proteins placed by automatic annotation (unreviewed entries).

Sub-pathway: pyridoxal 5'-phosphate from pyridoxine 5'-phosphate
Step 1 of 1: pyridoxal 5'-phosphate synthase (EC 1.4.3.5). Genes: pdxH (VT50_0201225, A0A1V4DDT4)
  pyridoxine 5'-phosphate + O2 = pyridoxal 5'-phosphate + H2O2 [RHEA:15149]
  pyridoxamine 5'-phosphate + O2 + H2O = pyridoxal 5'-phosphate + H2O2 + NH4(+) [RHEA:15817]

Pathway: pyridoxal 5'-phosphate salvage (cofactor metabolism) in Streptomyces antioxidans.
